MapMan bin: RNA processing > pre-RNA splicing > U12-type-intron-specific minor spliceosome > U11 small nuclear ribonucleoprotein particle (snRNP) > protein factor (U11-59K)
Species: Marchantia polymorpha
Database: MapMan bin assignment (MapMan store resource 538)
Identifier: 16.1.2.1.3
Parent bin: RNA processing > pre-RNA splicing > U12-type-intron-specific minor spliceosome > U11 small nuclear ribonucleoprotein particle (snRNP)

Genes assigned to this bin (1):
- mapoly0001s0322
